IMP biosynthesis via salvage pathway in Blastocystis sp. ATCC 50177/Nand II

Class: Purine metabolism. Proteins placed by automatic annotation (unreviewed entries).

Sub-pathway: IMP from hypoxanthine
Step 1 of 1: hypoxanthine phosphoribosyltransferase (EC 2.4.2.8). Genes: AV274_1935 (A0A196SK94), AV274_1690 (A0A196SKY5)
  IMP + diphosphate = hypoxanthine + 5-phospho-alpha-D-ribose 1-diphosphate [RHEA:17973]
